Organism: Ovis aries

Receptors in cell-cell communication lists:
1. F2R: listed by ConnectomeDB2025; inferred from the human pair; PMID 10978167
2. F2RL1: listed by ConnectomeDB2025; inferred from the human pair; PMID 10978167
3. F2RL2: listed by ConnectomeDB2025; inferred from the human pair; PMID 12732212
4. F2RL3: listed by ConnectomeDB2025; inferred from the human pair; PMID 12732212
5. GP1BA: listed by ConnectomeDB2025; inferred from the human pair; PMID 11024046, 2933256

Ligand: F2